Organism: Ovis aries

Receptors in cell-cell communication lists:
1. [this ligand]: listed by ConnectomeDB2025; inferred from the human pair; PMID 17392517
2. ENSOARG00020007411: listed by ConnectomeDB2025; inferred from the human pair; PMID 16461340, 19604491
3. FGFR1: listed by ConnectomeDB2025; inferred from the human pair; PMID 26420260
4. ITGA2: listed by ConnectomeDB2025; inferred from the human pair; PMID 12392763
5. ITGAE: listed by ConnectomeDB2025; inferred from the human pair; PMID 12434297, 7969453, 9233649, 9425167
6. ITGB1 (Integrin beta-1): listed by ConnectomeDB2025; inferred from the human pair; PMID 12392763
7. ITGB7: listed by ConnectomeDB2025; inferred from the human pair; PMID 9425167
8. PTPRJ: listed by ConnectomeDB2025; inferred from the human pair; PMID 28926625

Ligand: CDH1